Organism: Micromonospora deserti. Proteins placed by automatic annotation (unreviewed entries).

Sub-pathway: D-glyceraldehyde 3-phosphate and glycerone phosphate from D-glucose
Step 2 of 4: glucose-6-phosphate isomerase (EC 5.3.1.9). Genes: pgi (C1I99_11020, A0A2W2CM72), pgi (C1I99_02395, A0A2W2DB33)
  alpha-D-glucose 6-phosphate = beta-D-fructose 6-phosphate [RHEA:11816]
Step 3 of 4: diphosphate--fructose-6-phosphate 1-phosphotransferase (EC 2.7.1.90). Genes: pfp (C1I99_18610, A0A2W2DQQ5)
  beta-D-fructose 6-phosphate + diphosphate = beta-D-fructose 1,6-bisphosphate + phosphate + H(+) [RHEA:13613]
Step 4 of 4: fructose-bisphosphate aldolase (EC 4.1.2.13). Genes: C1I99_28370 (A0A2W2CF41)
  beta-D-fructose 1,6-bisphosphate = D-glyceraldehyde 3-phosphate + dihydroxyacetone phosphate [RHEA:14729]

Sub-pathway: D-glyceraldehyde 3-phosphate from glycerone phosphate
Step 1 of 1: triose-phosphate isomerase (EC 5.3.1.1). Genes: tpiA (C1I99_11050, A0A2W2DIS5)
  D-glyceraldehyde 3-phosphate = dihydroxyacetone phosphate [RHEA:18585]

Sub-pathway: pyruvate from D-glyceraldehyde 3-phosphate
Step 2 of 5: phosphoglycerate kinase (EC 2.7.2.3). Genes: pgk (C1I99_11055, A0A2W2D799)
  (2R)-3-phosphoglycerate + ATP = (2R)-3-phospho-glyceroyl phosphate + ADP [RHEA:14801]
Step 3 of 5: phosphoglycerate mutase (2,3-diphosphoglycerate-dependent) (EC 5.4.2.11); phosphoglycerate mutase (2,3-diphosphoglycerate-independent) (EC 5.4.2.12). Genes: gpmA (C1I99_08570, A0A2W2DV13)
  (2R)-2-phosphoglycerate = (2R)-3-phosphoglycerate [RHEA:15901]
Step 4 of 5: phosphopyruvate hydratase (EC 4.2.1.11). Genes: eno (C1I99_20210, A0A2W2CQ21)
  (2R)-2-phosphoglycerate = phosphoenolpyruvate + H2O [RHEA:10164]
Step 5 of 5: pyruvate kinase (EC 2.7.1.40). Genes: pyk (C1I99_28800, A0A2W2CN01)
  pyruvate + ATP = phosphoenolpyruvate + ADP + H(+) [RHEA:18157]

Pathway: glycolysis (carbohydrate degradation) in Micromonospora deserti.
